Organism: Chenopodium quinoa
Source: MapMan bin assignment (MapMan store resource 546)

Genes assigned to this bin (2):
- aur62034160-ra
- aur62014278-ra

MapMan bin: Nucleotide metabolism > pyrimidines > catabolism > pyrimidine monophosphate hydrolase
Identifier: 6.2.4.1
Parent bin: Nucleotide metabolism > pyrimidines > catabolism
